Organism: Acidithiobacillus caldus SM-1. Proteins placed by automatic annotation (unreviewed entries).

Sub-pathway: 2-hydroxy-3-oxobutyl phosphate from D-ribulose 5-phosphate
Step 1 of 1: 3,4-dihydroxy-2-butanone-4-phosphate synthase (EC 4.1.99.12). Genes: ribB (Atc_0583, F9ZMB9)
  D-ribulose 5-phosphate = (2S)-2-hydroxy-3-oxobutyl phosphate + formate + H(+) [RHEA:18457]

Sub-pathway: 5-amino-6-(D-ribitylamino)uracil from GTP
Step 2 of 4: diaminohydroxyphosphoribosylaminopyrimidine deaminase (EC 3.5.4.26); 5-amino-6-(5-phosphoribosylamino)uracil reductase (EC 1.1.1.193). Genes: Atc_0581 (F9ZMB7)
  2,5-diamino-6-hydroxy-4-(5-phosphoribosylamino)-pyrimidine + H2O + H(+) = 5-amino-6-(5-phospho-D-ribosylamino)uracil + NH4(+) [RHEA:21868]
  5-amino-6-(5-phospho-D-ribitylamino)uracil + NADP(+) = 5-amino-6-(5-phospho-D-ribosylamino)uracil + NADPH + H(+) [RHEA:17845]

Sub-pathway: riboflavin from 2-hydroxy-3-oxobutyl phosphate and 5-amino-6-(D-ribitylamino)uracil
Step 1 of 2: 6,7-dimethyl-8-ribityllumazine synthase (EC 2.5.1.78). Genes: ribH (Atc_0584, F9ZMC0)
  (2S)-2-hydroxy-3-oxobutyl phosphate + 5-amino-6-(D-ribitylamino)uracil = 6,7-dimethyl-8-(1-D-ribityl)lumazine + phosphate + 2 H2O + H(+) [RHEA:26152]

Pathway: riboflavin biosynthesis (cofactor biosynthesis) in Acidithiobacillus caldus SM-1.
